Cysteine and methionine metabolism - Thermoanaerobacter wiegelii
KEGG pathway twi00270
Organism: Thermoanaerobacter wiegelii (Prokaryotes > Bacteria > Clostridia > Thermoanaerobacter)
Derived from the reference map by orthology, which does not show that the pathway is active here.
Class: Metabolism > Amino acid metabolism

Cysteine and methionine are sulfur-containing amino acids. Cysteine is synthesized from serine through different pathways in different organism groups. In bacteria and plants, cysteine is converted from serine (via acetylserine) by transfer of hydrogen sulfide. In animals, methionine-derived homocysteine is used as sulfur source and its condensation product with serine (cystathionine) is converted to cysteine. Cysteine is metabolized to pyruvate in multiple routes. Methionine is an essential amino acid, which animals cannot synthesize. In bacteria and plants, methionine is synthesized from aspartate. S-Adenosylmethionine (SAM), synthesized from methionine and ATP, is a methyl group donor in many important transfer reactions including DNA methylation for regulation of gene expression. SAM may also be used to regenerate methionine in the methionine salvage pathway.

## Methionine biosynthesis, aspartate => homoserine => methionine (module M00017, partly present)
(1) L-Aspartate => 4-Phospho-L-aspartate. ATP + L-Aspartate <=> ADP + 4-Phospho-L-aspartate (R00480, EC 2.7.2.4). Catalysed by aspartate kinase: Thewi_1338.
(2) 4-Phospho-L-aspartate => L-Aspartate 4-semialdehyde. L-Aspartate 4-semialdehyde + Orthophosphate + NADP+ <=> 4-Phospho-L-aspartate + NADPH + H+ (R02291, EC 1.2.1.11). Catalysed by aspartate-semialdehyde dehydrogenase: Thewi_0917.
(3) L-Aspartate 4-semialdehyde <=> L-Homoserine. L-Homoserine + NAD+ <=> L-Aspartate 4-semialdehyde + NADH + H+ (R01773, EC 1.1.1.3). Catalysed by homoserine dehydrogenase: Thewi_2051, Thewi_2607. Alternatively: L-Homoserine + NADP+ <=> L-Aspartate 4-semialdehyde + NADPH + H+ (R01775, EC 1.1.1.3). Catalysed by homoserine dehydrogenase: Thewi_2051, Thewi_2607.
(4) L-Homoserine <=> O-Succinyl-L-homoserine. Succinyl-CoA + L-Homoserine <=> CoA + O-Succinyl-L-homoserine (R01777, EC 2.3.1.46). Catalysed by homoserine O-acetyltransferase/O-succinyltransferase: Thewi_2049.
(5) O-Succinyl-L-homoserine => L-Cystathionine. Reaction R03260. No gene is listed for this step.
(6) From the product of step 3: L-Homoserine => O-Phospho-L-homoserine. ATP + L-Homoserine <=> ADP + O-Phospho-L-homoserine (R01771, EC 2.7.1.39). Catalysed by homoserine kinase: Thewi_2605.
(7) O-Phospho-L-homoserine => L-Cystathionine. Reaction R13363. No gene is listed for this step.
(8) L-Cystathionine => L-Homocysteine. Reaction R01286. No gene is listed for this step.
(9) L-Homocysteine => L-Methionine. 5-Methyltetrahydrofolate + L-Homocysteine <=> Tetrahydrofolate + L-Methionine (R00946, EC 2.1.1.13). Catalysed by 5-methyltetrahydrofolate--homocysteine methyltransferase: Thewi_1765.

## Further reactions
  L-Methionine => S-Adenosyl-L-methionine. Orthophosphate + Diphosphate + S-Adenosyl-L-methionine <=> ATP + L-Methionine + H2O (R00177, EC 2.5.1.6). Catalysed by S-adenosylmethionine synthetase: Thewi_0557.
  S-Adenosyl-L-methionine => S-Adenosylmethioninamine. S-Adenosyl-L-methionine + H+ <=> S-Adenosylmethioninamine + CO2 (R00178, EC 4.1.1.50). Catalysed by S-adenosylmethionine decarboxylase: Thewi_1310.
  S-Adenosylmethioninamine => 5'-Methylthioadenosine. S-Adenosylmethioninamine + Putrescine <=> 5'-Methylthioadenosine + Spermidine (R01920, EC 2.5.1.16). Catalysed by spermidine synthase: Thewi_1288.
  5'-Methylthioadenosine => S-Methyl-5-thio-D-ribose 1-phosphate. 5'-Methylthioadenosine + Orthophosphate <=> Adenine + S-Methyl-5-thio-D-ribose 1-phosphate (R01402, EC 2.4.2.28). Catalysed by purine-nucleoside/S-methyl-5'-thioadenosine phosphorylase / adenosine deaminase: Thewi_0185.
  S-Methyl-5-thio-D-ribose 1-phosphate <=> S-Methyl-5-thio-D-ribulose 1-phosphate (R04420, EC 5.3.1.23). Catalysed by methylthioribose-1-phosphate isomerase: Thewi_1528.
  2-Hydroxy-3-keto-5-methylthiopentenyl-1-phosphate => 1,2-Dihydroxy-5-(methylthio)pent-1-en-3-one. 2-Hydroxy-3-keto-5-methylthiopentenyl-1-phosphate + H2O <=> 1,2-Dihydroxy-5-(methylthio)pent-1-en-3-one + Orthophosphate (R07394, EC 3.1.3.87). Catalysed by 2-hydroxy-3-keto-5-methylthiopentenyl-1-phosphate phosphatase: Thewi_2455.
  L-Serine <=> O-Acetyl-L-serine. L-Serine + Acetyl-CoA <=> O-Acetyl-L-serine + CoA (R00586, EC 2.3.1.30). Catalysed by serine O-acetyltransferase: Thewi_2277.
  L-Methionine => Methanethiol. L-Methionine + H2O <=> Methanethiol + Ammonia + 2-Oxobutanoate (R00654, EC 4.4.1.11). Catalysed by methionine-gamma-lyase: Thewi_1511, Thewi_1526.
  Methanethiol => L-Methionine. O-Acetyl-L-homoserine + Methanethiol <=> L-Methionine + Acetate (R00651, EC 2.5.1.49). Catalysed by O-acetylhomoserine (thiol)-lyase: Thewi_2050.
  5'-Methylthioadenosine => 5'-S-Methyl-5'-thioinosine. 5'-Methylthioadenosine + H2O <=> 5'-S-Methyl-5'-thioinosine + Ammonia (R09660, EC 3.5.4.31). Catalysed by 5-methylthioadenosine/S-adenosylhomocysteine deaminase: Thewi_1530.
  5'-S-Methyl-5'-thioinosine => S-Methyl-5-thio-D-ribose 1-phosphate. 5'-S-Methyl-5'-thioinosine + Orthophosphate <=> Hypoxanthine + S-Methyl-5-thio-D-ribose 1-phosphate (R09668, EC 2.4.2.44). Catalysed by 5'-methylthioinosine phosphorylase: Thewi_1527.
  S-Inosyl-L-homocysteine => S-Adenosyl-L-homocysteine. S-Adenosyl-L-homocysteine + H2O <=> S-Inosyl-L-homocysteine + Ammonia (R00193, EC 3.5.4.28). Catalysed by 5-methylthioadenosine/S-adenosylhomocysteine deaminase: Thewi_1530.
  L-Homoserine => O-Acetyl-L-homoserine. Acetyl-CoA + L-Homoserine <=> CoA + O-Acetyl-L-homoserine (R01776, EC 2.3.1.31). Catalysed by homoserine O-acetyltransferase/O-succinyltransferase: Thewi_2049.
  O-Acetyl-L-homoserine => L-Homocysteine. O-Acetyl-L-homoserine + Hydrogen sulfide <=> L-Homocysteine + Acetate (R01287, EC 2.5.1.49). Catalysed by O-acetylhomoserine (thiol)-lyase: Thewi_2050.
  O-Acetyl-L-homoserine => L-Homocysteine. O-Acetyl-L-homoserine + Thiosulfate + Thioredoxin + H+ <=> L-Homocysteine + Sulfite + Thioredoxin disulfide + Acetate (R02026). Catalysed by O-acetylhomoserine (thiol)-lyase: Thewi_2050.
  2-Oxobutanoate <=> (S)-2-Aminobutanoate. (S)-2-Aminobutanoate + 2-Oxoglutarate <=> 2-Oxobutanoate + L-Glutamate (R10991, EC 2.6.1.42). Catalysed by branched-chain amino acid aminotransferase: Thewi_1022.
  3-Sulfino-L-alanine => 3-Sulfinylpyruvate. 3-Sulfino-L-alanine + 2-Oxoglutarate <=> 3-Sulfinylpyruvate + L-Glutamate (R02619, EC 2.6.1.1). Catalysed by aspartate aminotransferase: Thewi_1323.
  Mercaptopyruvate => 3-Mercaptolactate. 3-Mercaptolactate + NAD+ <=> Mercaptopyruvate + NADH + H+ (R03104, EC 1.1.1.27). Catalysed by L-lactate dehydrogenase: Thewi_0277.
  L-Cysteine <=> Mercaptopyruvate. L-Cysteine + 2-Oxoglutarate <=> Mercaptopyruvate + Glutamate (R00896, EC 2.6.1.1). Catalysed by aspartate aminotransferase: Thewi_1323.
  L-Cysteate <=> 3-Sulfopyruvate. L-Cysteate + 2-Oxoglutarate <=> 3-Sulfopyruvate + L-Glutamate (R02433, EC 2.6.1.1). Catalysed by aspartate aminotransferase: Thewi_1323.
  L-Serine => Dehydroalanine. L-Serine <=> Dehydroalanine + H2O (R00590, EC 4.3.1.17). Catalysed by L-serine dehydratase: Thewi_1102, Thewi_1103.
  3-Phosphonooxypyruvate <=> 3-Phospho-D-glycerate. 3-Phospho-D-glycerate + NAD+ <=> 3-Phosphonooxypyruvate + NADH + H+ (R01513, EC 1.1.1.95). Catalysed by D-3-phosphoglycerate dehydrogenase / 2-oxoglutarate reductase: Thewi_0371, Thewi_1729, Thewi_1731, Thewi_2601.
  L-Methionine S-oxide => L-Methionine. L-Methionine + Thioredoxin disulfide + H2O <=> L-Methionine S-oxide + Thioredoxin (R02025, EC 1.8.4.14). Catalysed by L-methionine (R)-S-oxide reductase: Thewi_1671.

## Other genes on the map
  Thewi_1150: cysteine synthase
  Thewi_1817: cysteine synthase

## Modules complete in this genome
  Cysteine biosynthesis, serine => cysteine (M00021)
